Necroptosis - Varanus komodoensis (Komodo dragon)
KEGG pathway vko04217
Organism: Varanus komodoensis (Komodo dragon) (Eukaryotes > Animals > Reptiles > Squamata)
Derived from the reference map by orthology, which does not show that the pathway is active here.
Class: Cellular Processes > Cell growth and death

Necroptosis is a programmed form of necrosis. It can be initiated by different stimuli, such as tumor necrosis factor (TNF), TNF-related apoptosis-inducing ligand (TRAIL), Fas ligand (FasL), interferon (IFN), LPS, viral DNA or RNA, DNA-damage agent and requires the kinase activity of receptor-interacting protein 1 (RIPK1) and RIPK3. Its execution involves ROS generation, calcium overload, the opening of the mitochondrial permeability transition pore, mitochondrial fission, inflammatory response and chromatinolysis. Necroptosis participates in many pathogenesis of diseases, including neurological diseases, retinal disorders, acute kidney injury, inflammatory diseases and microbial infections.

Interactions and regulation (reference wiring, genes placed by orthology)
* Key: -> activation, -| inhibition, => induced expression, =| repressed expression, --- binding, -+- dissociation, ..> indirect effect, -/- lost interaction, ... state change.
* CYBB -> CAMK2G group (CAMK2G, CAMK2D, CAMK2B, CAMK2A)
* CAMK2G group -> the complex of SLC25A5 group (SLC25A5, SLC25A31, SLC25A6, SLC25A4) + VDAC1/VDAC2/VDAC3 + PPID (indirect effect)
* TNF -> 123033212 [TNFRSF1A]
* 123033212 [TNFRSF1A] -> TRADD
* TRADD --- TRAF2/TRAF5/123018020 [TRAF2]; RIPK1
* TRAF2/TRAF5/123018020 [TRAF2] --- the complex of XIAP/123029249 [BIRC2_3] + SHARPIN/RBCK1/RNF31
* the complex of XIAP/123029249 [BIRC2_3] + SHARPIN/RBCK1/RNF31 -| RIPK1 (ubiquitination)
* TNFSF10 -> 123026999 [TNFRSF10A_B]
* 123026999 [TNFRSF10A_B] -> RIPK1
* SHARPIN/RBCK1/RNF31 --- XIAP/123029249 [BIRC2_3]; SPATA2L/SPATA2/123025395 [SPATA2]
* SPATA2L/SPATA2/123025395 [SPATA2] -> CYLD/123021769 [CYLD]/123035309 [CYLD]
* CYLD/123021769 [CYLD]/123035309 [CYLD] -> RIPK1
* the complex of VDAC1/VDAC2/VDAC3 + PPID --- SLC25A5 group
* FASLG -> FAS
* 123018678 [IFNA]/123022415 [IFNA]/123033301 [IFNG] -> IFNAR1 group (IFNAR1, IFNGR1, IFNGR2, 123029347 [IFNAR2])
* IFNAR1 group -> JAK1 group (JAK1, JAK2, JAK3, 123029975 [TYK2])
* JAK1 group -> STAT1 group (STAT1, STAT2, STAT3, STAT4, STAT6, 123030656 [STAT5B])
* STAT1 group => EIF2AK2; RIPK1
* RIPK1 -| SLC25A5 group (indirect effect)
* EIF2AK2 -> RIPK1
* TLR4 -> TICAM2
* TICAM2 -> TICAM1
* IRF9 --- STAT1 group
* USP21 -> RIPK1
* SQSTM1 -> RIPK1
* HSP90AA1/HSP90AB1 -> RIPK1
* Calcium cation -> PLA2G4F group (PLA2G4F, PLA2G4A, PLA2G4C, 123026284 [PLA2G4], 123026285 [PLA2G4], 123026286 [PLA2G4], 123026289 [PLA2G4], 123026290 [PLA2G4], 123026292 [PLA2G4], 123026293 [PLA2G4], 123026366 [PLA2G4], 123026807 [PLA2G4], 123026808 [PLA2G4], 123030607 [PLA2G4]); CAPN11/CAPN1/123024724 [CAPN2]
* MAPK10/MAPK8/MAPK9 -| FTH1 group (FTH1, FTHL17, 123032048 [FTH1], 123032049 [FTH1]) (indirect effect)
* PARP1 -> Calcium cation
* CAPN11/CAPN1/123024724 [CAPN2] -> BID
* BID -> 123032047 [BAX]/123032277 [BAX]
* 123032047 [BAX]/123032277 [BAX] -> AIFM1
* TLR3 -> TICAM1
* BCL2 -| 123032047 [BAX]/123032277 [BAX]
* HSP90AA1/HSP90AB1 -> MLKL
* MLKL -> PGAM5
* PGAM5 -> DNM1L/123030139 [DNM1L] (dephosphorylation)
* 123016708 [H2A] group (123016708 [H2A], 123018414 [H2A], 123018939 [H2A], 123019952 [H2A], 123023064 [H2A], 123023946 [H2A], 123023947 [H2A], 123023948 [H2A], 123023959 [H2A], 123025250 [H2A], 123027128 [H2A], 123034325 [H2A], 123034602 [H2A], 123035696 [H2A], 123036867 [H2A]) --- the complex of AIFM1 + PPIA
* CHMP2A group (CHMP2A, CHMP2B, CHMP4B, CHMP4C, CHMP6, VPS4B, VPS4A, CHMP1B, CHMP1A, CHMP5, CHMP7) --- MLKL
* MLKL -> TRPM7
* 123036743 [CASP1] -> 123016817 [IL1B]

Genes
* TNF (123018023): tumor necrosis factor [K03156]
* 123033212: tumor necrosis factor receptor superfamily member 1A-like [K03158]
* TRADD (123025496): tumor necrosis factor receptor type 1-associated DEATH domain protein isoform X1 [K03171]
* 123018020: TNF receptor-associated factor 2-like [K03173; EC 2.3.2.27]
* TRAF2 (123028318): TNF receptor-associated factor 2 isoform X1 [K03173; EC 2.3.2.27]
* TRAF5 (123022938): TNF receptor-associated factor 5 isoform X1 [K09849]
* RIPK1 (123020633): receptor-interacting serine/threonine-protein kinase 1 isoform X1 [K02861; EC 2.7.11.1]
* 123029249: putative inhibitor of apoptosis [K16060]
* XIAP (123022051): E3 ubiquitin-protein ligase XIAP [K04725; EC 2.3.2.27]
* SHARPIN (123035264): sharpin [K10630; EC 2.3.2.31]
* RBCK1 (123036122): ranBP-type and C3HC4-type zinc finger-containing protein 1 isoform X1 [K10630; EC 2.3.2.31]
* RNF31 (123018658): E3 ubiquitin-protein ligase RNF31 isoform X1 [K11974; EC 2.3.2.31]
* SPATA2L (123022237): spermatogenesis-associated protein 2-like protein [K17595]
* 123025395: spermatogenesis-associated protein 2-like [K17595]
* SPATA2 (123028496): spermatogenesis-associated protein 2 [K17595]
* 123021769: ubiquitin carboxyl-terminal hydrolase CYLD-like isoform X1 [K08601; EC 3.4.19.12]
* CYLD (123022187): ubiquitin carboxyl-terminal hydrolase CYLD isoform X1 [K08601; EC 3.4.19.12]
* 123035309: ubiquitin carboxyl-terminal hydrolase CYLD-like [K08601; EC 3.4.19.12]
* FADD (123026823): FAS-associated death domain protein [K02373]
* CFLAR (123024248): CASP8 and FADD-like apoptosis regulator [K04724]
* CYBB (123029220): cytochrome b-245 heavy chain [K21421; EC 1.-.-.-]
* CAMK2G (123018273): calcium/calmodulin-dependent protein kinase type II subunit gamma isoform X1 [K04515; EC 2.7.11.17]
* CAMK2D (123022937): calcium/calmodulin-dependent protein kinase type II subunit delta isoform X1 [K04515; EC 2.7.11.17]
* CAMK2B (123026993): calcium/calmodulin-dependent protein kinase type II subunit beta isoform X1 [K04515; EC 2.7.11.17]
* CAMK2A (123035796): calcium/calmodulin-dependent protein kinase type II subunit alpha isoform X1 [K04515; EC 2.7.11.17]
* SLC25A5 (123021929): ADP/ATP translocase 2 [K05863]
* SLC25A31 (123023024): ADP/ATP translocase 4 [K05863]
* SLC25A6 (123024735): ADP/ATP translocase 3 [K05863]
* SLC25A4 (123036403): ADP/ATP translocase 1 [K05863]
* PPID (123023756): peptidyl-prolyl cis-trans isomerase D [K05864; EC 5.2.1.8]
* VDAC1 (123035782): voltage-dependent anion-selective channel protein 1 [K05862]
* VDAC2 (123018315): voltage-dependent anion-selective channel protein 2 isoform X1 [K15040]
* VDAC3 (123027008): voltage-dependent anion-selective channel protein 3 isoform X1 [K15041]
* GLUD1 (123018372): glutamate dehydrogenase 1, mitochondrial [K00261; EC 1.4.1.3]
* 123033985: glutamate dehydrogenase, mitochondrial-like [K00261; EC 1.4.1.3]
* GLUL (123027892): glutamine synthetase isoform X1 [K01915; EC 6.3.1.2]
* 123028315: glutamine synthetase-like [K01915; EC 6.3.1.2]
* PYGB (123022607): glycogen phosphorylase, brain form [K00688; EC 2.4.1.1]
* PYGL (123026644): glycogen phosphorylase, liver form [K00688; EC 2.4.1.1]
* PYGM (123032693): glycogen phosphorylase, muscle form [K00688; EC 2.4.1.1]
* MAPK10 (123022757): mitogen-activated protein kinase 10 isoform X1 [K04440; EC 2.7.11.24]
* MAPK8 (123032363): mitogen-activated protein kinase 8 isoform X1 [K04440; EC 2.7.11.24]
* MAPK9 (123035762): mitogen-activated protein kinase 9 isoform X1 [K04440; EC 2.7.11.24]
* FTH1 (123021244): ferritin heavy chain [K00522; EC 1.16.3.1]
* FTHL17 (123029111): LOW QUALITY PROTEIN: ferritin heavy polypeptide-like 17 [K00522; EC 1.16.3.1]
* 123032048: ferritin heavy chain A-like [K00522; EC 1.16.3.1]
* 123032049: ferritin light chain, oocyte isoform-like [K00522; EC 1.16.3.1]
* 123026284: cytosolic phospholipase A2 epsilon-like [K16342; EC 3.1.1.4]
* 123026285: cytosolic phospholipase A2 epsilon-like [K16342; EC 3.1.1.4]
* 123026286: cytosolic phospholipase A2 epsilon-like [K16342; EC 3.1.1.4]
* 123026289: cytosolic phospholipase A2 epsilon-like [K16342; EC 3.1.1.4]
* 123026290: cytosolic phospholipase A2 epsilon-like [K16342; EC 3.1.1.4]
* 123026292: cytosolic phospholipase A2 beta-like [K16342; EC 3.1.1.4]
* 123026293: cytosolic phospholipase A2 beta-like [K16342; EC 3.1.1.4]
* 123026366: cytosolic phospholipase A2 epsilon-like [K16342; EC 3.1.1.4]
* PLA2G4F (123026805): cytosolic phospholipase A2 zeta [K16342; EC 3.1.1.4]
* 123026807: cytosolic phospholipase A2 epsilon-like isoform X1 [K16342; EC 3.1.1.4]
* 123026808: cytosolic phospholipase A2 delta-like isoform X1 [K16342; EC 3.1.1.4]
* PLA2G4A (123027870): cytosolic phospholipase A2 [K16342; EC 3.1.1.4]
* 123030607: cytosolic phospholipase A2 gamma-like [K16342; EC 3.1.1.4]
* PLA2G4C (123030608): cytosolic phospholipase A2 gamma isoform X1 [K16342; EC 3.1.1.4]
* CAPN11 (123031142): calpain-11 [K01367; EC 3.4.22.52]
* CAPN1 (123032712): calpain-1 catalytic subunit [K01367; EC 3.4.22.52]
* 123024724: calpain-2 catalytic subunit [K03853; EC 3.4.22.53]
* SMPD1 (123017313): LOW QUALITY PROTEIN: sphingomyelin phosphodiesterase [K12350; EC 3.1.4.12]
* MLKL (123025516): mixed lineage kinase domain-like protein [K08849; EC 2.7.11.1]
* PGAM5 (123028763): serine/threonine-protein phosphatase PGAM5, mitochondrial isoform X1 [K15637; EC 3.1.3.16]
* DNM1L (123025356): dynamin-1-like protein isoform X1 [K17065; EC 3.6.5.5]
* 123030139: dynamin-1-like protein isoform X1 [K17065; EC 3.6.5.5]
* PYCARD (123032134): apoptosis-associated speck-like protein containing a CARD [K12799]
* 123036743: caspase-1-like [K01370; EC 3.4.22.36]
* 123016817: interleukin-1 beta-like isoform X1 [K04519]
* CHMP2A (123030470): charged multivesicular body protein 2a [K12191]
* CHMP2B (123029507): charged multivesicular body protein 2b [K12192]
* CHMP4B (123031975): charged multivesicular body protein 4b [K12194]
* CHMP4C (123020553): charged multivesicular body protein 4c [K24782]
* CHMP6 (123036904): charged multivesicular body protein 6 [K12195]
* VPS4B (123021592): vacuolar protein sorting-associated protein 4B [K12196]
* VPS4A (123022319): vacuolar protein sorting-associated protein 4A [K12196]
* CHMP1B (123022108): charged multivesicular body protein 1b isoform X1 [K12197]
* CHMP1A (123022240): charged multivesicular body protein 1a isoform X1 [K12197]
* CHMP5 (123034667): charged multivesicular body protein 5 [K12198]
* CHMP7 (123027112): charged multivesicular body protein 7 isoform X1 [K15053]
* TRPM7 (123027610): transient receptor potential cation channel subfamily M member 7 isoform X1 [K04982; EC 2.7.11.1]
* HMGB1 (123029241): high mobility group protein B1 [K10802]
* TNFSF10 (123025632): tumor necrosis factor ligand superfamily member 10 isoform X1 [K04721]
* 123026999: tumor necrosis factor receptor superfamily member 10A-like [K04722]
* FASLG (123028014): tumor necrosis factor ligand superfamily member 6 [K04389]
* FAS (123018472): tumor necrosis factor receptor superfamily member 6 [K04390]
* 123018678: interferon beta-like [K05414]
* 123022415: interferon beta-like [K05414]
* 123033301: interferon gamma-like [K04687]
* IFNAR1 (123029255): interferon alpha/beta receptor 1 isoform X1 [K05130]
* 123029347: interferon alpha/beta receptor 2-like isoform X1 [K05131]
* IFNGR1 (123020307): interferon gamma receptor 1 [K05132]
* IFNGR2 (123029099): interferon gamma receptor 2 [K05133]
* JAK1 (123023384): tyrosine-protein kinase JAK1 isoform X1 [K11217; EC 2.7.10.2]
* JAK2 (123031565): tyrosine-protein kinase JAK2 isoform X1 [K04447; EC 2.7.10.2]
* JAK3 (123018709): tyrosine-protein kinase JAK3 [K11218; EC 2.7.10.2]
* 123029975: non-receptor tyrosine-protein kinase TYK2-like isoform X1 [K11219; EC 2.7.10.2]
* STAT1 (123021819): signal transducer and activator of transcription 1-alpha/beta [K11220]
* STAT2 (123019034): signal transducer and activator of transcription 2 [K11221]
* STAT3 (123030484): signal transducer and activator of transcription 3 isoform X1 [K04692]
* STAT4 (123021845): signal transducer and activator of transcription 4 isoform X1 [K11222]
* 123030656: signal transducer and activator of transcription 5B [K11224]
* STAT6 (123029884): signal transducer and activator of transcription 6 [K11225]
* IRF9 (123018660): interferon regulatory factor 9 isoform X1 [K04693]
* EIF2AK2 (123036001): interferon-induced, double-stranded RNA-activated protein kinase [K16195; EC 2.7.11.1]
* TLR4 (123028389): toll-like receptor 4 [K10160]
* TICAM2 (123031279): TIR domain-containing adapter molecule 2 [K05409]
* TICAM1 (123016881): TIR domain-containing adapter molecule 1 [K05842]
* TLR3 (123036458): toll-like receptor 3 isoform X1 [K05401]
* USP21 (123032677): ubiquitin carboxyl-terminal hydrolase 21 isoform X1 [K21634; EC 3.4.19.12]
* SQSTM1 (123035814): sequestosome-1 isoform X1 [K14381]
* HSP90AA1 (123026614): heat shock protein HSP 90-alpha [K04079]
* HSP90AB1 (123030687): heat shock protein HSP 90-beta [K04079]
* TNFAIP3 (123020302): tumor necrosis factor alpha-induced protein 3 [K11859; EC 3.4.19.12]
* PARP1 (123026442): poly [ADP-ribose] polymerase 1 [K24070; EC 2.4.2.30]
* BID (123036027): BH3-interacting domain death agonist isoform X1 [K04726]
* 123032047: apoptosis regulator BAX-like [K02159]
* 123032277: apoptosis regulator BAX-like [K02159]
* AIFM1 (123022036): apoptosis-inducing factor 1, mitochondrial isoform X1 [K04727; EC 1.-.-.-]
* 123016708: histone H2A-IV-like [K11251]
* 123018414: core histone macro-H2A.2 [K11251]
* 123018939: histone H2A-IV [K11251]
* 123019952: histone H2A-beta, sperm-like [K11251]
* 123023064: histone H2A.Z [K11251]
* 123023946: histone H2A type 2-B [K11251]
* 123023947: histone H2A type 2-C [K11251]
* 123023948: histone H2A type 2-C-like [K11251]
* 123023959: histone H2A, sperm-like [K11251]
* 123025250: histone H2A, sperm-like [K11251]
* 123027128: histone H2A.V [K11251]
* 123034325: histone H2A type 2-B-like [K11251]
* 123034602: histone H2A-like [K11251]
* 123035696: core histone macro-H2A.1 isoform X1 [K11251]
* 123036867: histone H2A-beta, sperm [K11251]
* PPIA (123027124): peptidyl-prolyl cis-trans isomerase A [K03767; EC 5.2.1.8]
* BCL2 (123021682): apoptosis regulator Bcl-2 [K02161]
